A KEGG organism pathway
Organism: Numida meleagris (helmeted guineafowl) (Eukaryotes > Animals > Birds > Galliformes)
Projected from a reference pathway through KEGG orthologs, so not all of it need apply to this organism.

Reactions
  Capecitabine (JAN/USP/INN) => 5'-Deoxy-5-fluorocytidine. Capecitabine + H2O <=> 5'-Deoxy-5-fluorocytidine + 1-Pentanol + CO2 (R08220, EC 3.1.1.1). Catalysed by carboxylesterase 1: 110390554, 110404138.
  5'-Deoxy-5-fluorocytidine => Doxifluridine (JP19/INN). 5'-Deoxy-5-fluorocytidine + H2O <=> 5'-Deoxy-5-fluorouridine + Ammonia (R08221, EC 3.5.4.5). Catalysed by cytidine deaminase: CDA (110408515); cytidine deaminase: CDADC1 (110387803).
  Doxifluridine (JP19/INN) => Fluorouracil (JP19/USP/INN). 5'-Deoxy-5-fluorouridine + Orthophosphate <=> 5-FU + 5-Deoxyribose-1-phosphate (R08222, EC 2.4.2.4). Catalysed by thymidine phosphorylase: TYMP (110391421).
  Fluorouracil (JP19/USP/INN) => 5,6-Dihydro-5-fluorouracil. 5-FU + NADPH + H+ <=> 5,6-Dihydro-5-fluorouracil + NADP+ (R08226, EC 1.3.1.2). Catalysed by dihydropyrimidine dehydrogenase (NADP+): DPYD (110402541).
  5,6-Dihydro-5-fluorouracil => alpha-Fluoro-beta-ureidopropionic acid. 5,6-Dihydro-5-fluorouracil + H2O <=> alpha-Fluoro-beta-ureidopropionic acid (R08227, EC 3.5.2.2). Catalysed by dihydropyrimidinase: DPYS (110393343).
  alpha-Fluoro-beta-ureidopropionic acid => alpha-Fluoro-beta-alanine. alpha-Fluoro-beta-ureidopropionic acid + H2O <=> alpha-Fluoro-beta-alanine + CO2 + Ammonia (R08228, EC 3.5.1.6). Catalysed by beta-ureidopropionase: UPB1 (110406401).
  Fluorouracil (JP19/USP/INN) <=> 5-Fluorouridine. 5-FU + alpha-D-Ribose 1-phosphate <=> 5-Fluorouridine + Orthophosphate (R08229, EC 2.4.2.3). Catalysed by uridine phosphorylase: UPP1 (110394502), UPP2 (110399302).
  5-Fluorouridine => 5-Fluorouridine monophosphate. 5-Fluorouridine + ATP <=> 5-Fluorouridine monophosphate + ADP (R08232, EC 2.7.1.48). Catalysed by uridine kinase: 110396407, UCK2 (110402676), UCK1 (110407052), UCKL1 (110407986).
  5-Fluorouridine monophosphate => 5-Fluorouridine diphosphate. ATP + 5-Fluorouridine monophosphate <=> ADP + 5-Fluorouridine diphosphate (R11891, EC 2.7.4.14). Catalysed by UMP-CMP kinase: CMPK1 (110402518).
  5-Fluorouridine diphosphate => 5-Fluorodeoxyuridine diphosphate. 5-Fluorodeoxyuridine diphosphate + Thioredoxin disulfide + H2O <=> 5-Fluorouridine diphosphate + Thioredoxin (R11893, EC 1.17.4.1). Catalysed by ribonucleoside-diphosphate reductase subunit M1: RRM1 (110392111); ribonucleoside-diphosphate reductase subunit M2: RRM2B (110393093), RRM2 (110396768).
  5-Fluorodeoxyuridine diphosphate => 5-Fluorodeoxyuridine triphosphate. ATP + 5-Fluorodeoxyuridine diphosphate <=> ADP + 5-Fluorodeoxyuridine triphosphate (R11895, EC 2.7.4.6). Catalysed by nucleoside-diphosphate kinase: NME6 (110392176), NME7 (110399934), 110405774, NME3 (110405775), NME2 (110407150), 110407151.
  5-Fluorodeoxyuridine triphosphate => 5-Fluorodeoxyuridine monophosphate. 5-Fluorodeoxyuridine triphosphate + H2O <=> 5-Fluorodeoxyuridine monophosphate + Diphosphate (R11896, EC 3.6.1.23). Catalysed by dUTP diphosphatase: DUT (110403703).
  5-Fluorodeoxyuridine monophosphate => 5-Fluorodeoxyuridine diphosphate. ATP + 5-Fluorodeoxyuridine monophosphate <=> ADP + 5-Fluorodeoxyuridine diphosphate (R11892, EC 2.7.4.14). Catalysed by UMP-CMP kinase: CMPK1.
  5-Fluorouridine diphosphate => 5-Fluorouridine triphosphate. ATP + 5-Fluorouridine diphosphate <=> ADP + 5-Fluorouridine triphosphate (R11894, EC 2.7.4.6). Catalysed by nucleoside-diphosphate kinase: NME6, NME7, 110405774, NME3, NME2, 110407151.
  Fluorouracil (JP19/USP/INN) <=> Floxuridine (USP/INN). 5-FU + 2-Deoxy-D-ribose 1-phosphate <=> 5-Fluorodeoxyuridine + Orthophosphate (R08230, EC 2.4.2.4). Catalysed by thymidine phosphorylase: TYMP.
  Floxuridine (USP/INN) => 5-Fluorodeoxyuridine monophosphate. 5-Fluorodeoxyuridine + ATP <=> 5-Fluorodeoxyuridine monophosphate + ADP (R08233, EC 2.7.1.21). Catalysed by thymidine kinase: TK2 (110404269), TK1 (110407434).
  Fluorouracil (JP19/USP/INN) => 5-Fluorouridine monophosphate. 5-FU + 5-Phospho-alpha-D-ribose 1-diphosphate <=> 5-Fluorouridine monophosphate + Diphosphate (R08231, EC 2.4.2.10). Catalysed by uridine monophosphate synthetase: UMPS (110400373).
  Mercaptopurine (INN) => 6-Thiourate. 6-Mercaptopurine + 2 H2O + 2 Oxygen <=> 6-Thiourate + 2 Hydrogen peroxide (R08235, EC 1.17.3.2). Catalysed by xanthine dehydrogenase/oxidase: XDH (110395607).
  Mercaptopurine (INN) => 6-Methylmercaptopurine. 6-Mercaptopurine + S-Adenosyl-L-methionine <=> 6-Methylmercaptopurine + S-Adenosyl-L-homocysteine (R08236, EC 2.1.1.67). Catalysed by thiopurine S-methyltransferase: TPMT (110394727).
  6-Methylmercaptopurine => 6-Methylthiopurine 5'-monophosphate ribonucleotide. 6-Methylmercaptopurine + 5-Phospho-alpha-D-ribose 1-diphosphate <=> 6-Methylthiopurine 5'-monophosphate ribonucleotide + Diphosphate (R08238, EC 2.4.2.8). Catalysed by hypoxanthine phosphoribosyltransferase: HPRT1 (110403219), 110404466.
  Mercaptopurine (INN) => 6-Thioinosine-5'-monophosphate. 6-Mercaptopurine + 5-Phospho-alpha-D-ribose 1-diphosphate <=> 6-Thioinosine-5'-monophosphate + Diphosphate (R08237, EC 2.4.2.8). Catalysed by hypoxanthine phosphoribosyltransferase: HPRT1, 110404466.
  6-Thioinosine-5'-monophosphate => 6-Methylthiopurine 5'-monophosphate ribonucleotide. 6-Thioinosine-5'-monophosphate + S-Adenosyl-L-methionine <=> 6-Methylthiopurine 5'-monophosphate ribonucleotide + S-Adenosyl-L-homocysteine (R08239, EC 2.1.1.67). Catalysed by thiopurine S-methyltransferase: TPMT.
  6-Thioinosine-5'-monophosphate => 6-Thioxanthine 5'-monophosphate. 6-Thioinosine-5'-monophosphate + NAD+ + H2O <=> 6-Thioxanthine 5'-monophosphate + NADH + H+ (R08240, EC 1.1.1.205). Catalysed by IMP dehydrogenase: IMPDH2 (110405073).
  6-Thioxanthine 5'-monophosphate => 6-Thioguanosine monophosphate. 6-Thioxanthine 5'-monophosphate + ATP + L-Glutamine + H2O <=> 6-Thioguanosine monophosphate + AMP + Diphosphate + L-Glutamate (R08244, EC 6.3.5.2). Catalysed by GMP synthase (glutamine-hydrolysing): GMPS (110398071).
  6-Thioguanosine monophosphate => 6-Methylthioguanosine monophosphate. 6-Thioguanosine monophosphate + S-Adenosyl-L-methionine <=> 6-Methylthioguanosine monophosphate + S-Adenosyl-L-homocysteine (R08246, EC 2.1.1.67). Catalysed by thiopurine S-methyltransferase: TPMT.
  6-Mercaptopurine ribonucleoside triphosphate => 6-Thioinosine-5'-monophosphate. 6-Mercaptopurine ribonucleoside triphosphate + H2O <=> 6-Thioinosine-5'-monophosphate + Diphosphate (R08243, EC 3.6.1.66). Catalysed by XTP/dITP diphosphohydrolase: ITPA (110402695).
  Tioguanine (INN) => 6-Thioguanosine monophosphate. Thioguanine + 5-Phospho-alpha-D-ribose 1-diphosphate <=> 6-Thioguanosine monophosphate + Diphosphate (R08245, EC 2.4.2.8). Catalysed by hypoxanthine phosphoribosyltransferase: HPRT1, 110404466.
  Isoniazid (JP19/USP/INN) => N-Acetylisoniazid. Acetyl-CoA + Isoniazid <=> CoA + N-Acetylisoniazid (R08248, EC 2.3.1.5). Catalysed by arylamine N-acetyltransferase: 110404203, 110404204, NAT1 (110404205).
  N-Acetylisoniazid => Isonicotinic acid + Acetylhydrazine. N-Acetylisoniazid + H2O <=> Acetylhydrazine + Isonicotinic acid (R08249, EC 3.1.1.1). Catalysed by carboxylesterase 1: 110390554, 110404138.
  Acetylhydrazine => N,N'-Diacetylhydrazine. Acetyl-CoA + Acetylhydrazine <=> CoA + N,N'-Diacetylhydrazine (R08250, EC 2.3.1.5). Catalysed by arylamine N-acetyltransferase: 110404203, 110404204, NAT1.
  Hydrazine => Acetylhydrazine. Acetyl-CoA + Hydrazine <=> CoA + Acetylhydrazine (R11902, EC 2.3.1.5). Catalysed by arylamine N-acetyltransferase: 110404203, 110404204, NAT1.
  Hepatotoxins => R-S-Glutathione. Hepatotoxins + Glutathione <=> R-S-Glutathione (R11905, EC 2.5.1.18). Catalysed by glutathione S-transferase: 110390424, 110395443, 110395444, 110395445, MGST1 (110395870), 110396690, MGST2 (110398919), GSTO1 (110399614), MGST3 (110402382), 110406240, GSTT2B (110406241).
  Isoniazid (JP19/USP/INN) => Hydrazine + Isonicotinic acid. Isoniazid + H2O <=> Isonicotinic acid + Hydrazine (R08251, EC 3.1.1.1). Catalysed by carboxylesterase 1: 110390554, 110404138.
  Irinotecan (INN) => SN-38. Irinotecan + H2O <=> SN-38 + 1,4'-Bipiperidine-1'-carboxylic acid (R08255, EC 3.1.1.1). Catalysed by carboxylesterase 1: 110390554, 110404138.
  SN-38 => SN38 glucuronide. SN-38 + UDP-glucuronate <=> SN38 glucuronide + UDP (R08259, EC 2.4.1.17). Catalysed by glucuronosyltransferase: 110398466, 110399743, 110400571.
  SN38 glucuronide => SN-38. SN38 glucuronide + H2O <=> SN-38 + D-Glucuronate (R08260, EC 3.2.1.31). Catalysed by beta-glucuronidase: GUSB (110407835).
  NPC => SN-38. NPC + H2O <=> SN-38 + 4-Amino-1-piperidinecarboxylic acid (R08258, EC 3.1.1.1). Catalysed by carboxylesterase 1: 110390554, 110404138.
  Isoniazid (JP19/USP/INN) => Isonicotinoyl radical. Isoniazid + Hydrogen peroxide <=> Isonicotinoyl radical + Diimine + 2 H2O (R11906, EC 1.11.2.2). Catalysed by myeloperoxidase: EPX (110407540), 110407753.

This pathway is Drug metabolism - other enzymes - Numida meleagris (helmeted guineafowl).
KEGG pathway nmel00983
Class: Metabolism > Xenobiotics biodegradation and metabolism
